Proteasomal Pup-dependent pathway in Streptomyces cyaneogriseus subsp. noncyanogenus

Class: Protein degradation. Proteins placed by automatic annotation (unreviewed entries).

Other members. Genes: prcA (TU94_06895, A0A0C5FN51), prcB (TU94_06900, A0A0C5FU71), prcB (TU94_31625, A0A0C5FYZ8), pafA (TU94_06880, A0A0C5FZ96), pup (TU94_06905, A0A0C5FZ98)
